Organism: Corallococcus llansteffanensis. Proteins placed by automatic annotation (unreviewed entries).

Sub-pathway: D-glyceraldehyde 3-phosphate and glycerone phosphate from D-glucose
Step 2 of 4: glucose-6-phosphate isomerase (EC 5.3.1.9). Genes: pgi (D7V93_35550, A0A3A8NM32)
  alpha-D-glucose 6-phosphate = beta-D-fructose 6-phosphate [RHEA:11816]
Step 3 of 4: 6-phosphofructokinase (EC 2.7.1.11). Genes: pfkA (D7V93_41090, A0A3A8N4R3), pfkA (D7V93_37550, A0A3A8NS53)
  beta-D-fructose 6-phosphate + ATP = beta-D-fructose 1,6-bisphosphate + ADP + H(+) [RHEA:16109]
Step 4 of 4: fructose-bisphosphate aldolase (EC 4.1.2.13). Genes: D7V93_13090 (A0A3A8PVV8)
  beta-D-fructose 1,6-bisphosphate = D-glyceraldehyde 3-phosphate + dihydroxyacetone phosphate [RHEA:14729]

Sub-pathway: D-glyceraldehyde 3-phosphate from glycerone phosphate
Step 1 of 1: triose-phosphate isomerase (EC 5.3.1.1). Genes: tpiA (D7V93_07200, A0A3A8QC20)
  D-glyceraldehyde 3-phosphate = dihydroxyacetone phosphate [RHEA:18585]

Sub-pathway: pyruvate from D-glyceraldehyde 3-phosphate
Step 2 of 5: phosphoglycerate kinase (EC 2.7.2.3). Genes: pgk (D7V93_07195, A0A3A8Q761)
  (2R)-3-phosphoglycerate + ATP = (2R)-3-phospho-glyceroyl phosphate + ADP [RHEA:14801]
Step 3 of 5: phosphoglycerate mutase (2,3-diphosphoglycerate-dependent) (EC 5.4.2.11); phosphoglycerate mutase (2,3-diphosphoglycerate-independent) (EC 5.4.2.12). Genes: gpmA (D7V93_43060, A0A3A8N9Z5)
  (2R)-2-phosphoglycerate = (2R)-3-phosphoglycerate [RHEA:15901]
Step 4 of 5: phosphopyruvate hydratase (EC 4.2.1.11). Genes: eno (D7V93_03010, A0A3A8QI33)
  (2R)-2-phosphoglycerate = phosphoenolpyruvate + H2O [RHEA:10164]
Step 5 of 5: pyruvate kinase (EC 2.7.1.40). Genes: pyk (D7V93_39020, A0A3A8NM49), pyk (D7V93_11475, A0A3A8Q2D1)
  pyruvate + ATP = phosphoenolpyruvate + ADP + H(+) [RHEA:18157]

Pathway: glycolysis (carbohydrate degradation) in Corallococcus llansteffanensis.
